# Pseudomonas qingdaonensis S-1

Carbohydrate-active enzymes of this genome, by CAZy family (locus or protein name [GenBank protein]).
Taxonomy ID: 2056231
Lineage: cellular organisms; Bacteria; Pseudomonadati; Pseudomonadota; Gammaproteobacteria; Pseudomonadales; Pseudomonadaceae; Pseudomonas
Glycoside Hydrolases (GH) in 33 proteins; GlycosylTransferases (GT) in 40 proteins; Polysaccharide Lyases (PL) in 2 proteins; Carbohydrate Esterases (CE) in 2 proteins; Carbohydrate-Binding Modules (CBM) in 7 proteins

GH3
  KH389_18510 (NagZ) [QVL21675.1]
  KH389_21450 (BglX) [QVL17931.1]
GH5
  KH389_20300 [QVL17711.1]
GH8
  KH389_08905 (BcsZ) [QVL20675.1]
GH13
  KH389_14990 [QVL16735.1]
  KH389_16960 (TreS) [QVL17101.1]
  KH389_11830 (TreS) [QVL21222.1]
  KH389_11825 [QVL21221.1]
GH15
  KH389_15405 [QVL16813.1]
GH17
  KH389_20015 [QVL17658.1]
GH17+GT2
  KH389_05880 [QVL20120.1]
GH19
  KH389_06575 [QVL20245.1]
GH23
  KH389_09545 [QVL20799.1]
  KH389_18585 [QVL17397.1]
  KH389_05505 (MltF) [QVL20045.1]
GH23+CBM50+CBM50
  KH389_18060 [QVL17300.1]
GH50
  KH389_20770 [QVL17801.1]
GH73
  KH389_08325 (FlgJ) [QVL20563.1]
GH77
  KH389_14985 (MalQ) [QVL16734.1]
GH102
  KH389_02070 [QVL19394.1]
GH103
  KH389_23615 (MltB) [QVL18338.1]
  KH389_23585 [QVL18333.1]
GH104
  KH389_06460 [QVL20226.1]
GH186
  KH389_01780 [QVL19338.1]
GHnc
  KH389_17695 [QVL17232.1]
  KH389_06960 [QVL20315.1]
  KH389_19285 (MltG) [QVL17521.1]
  KH389_23610 [QVL18337.1]
GT2
  KH389_22250 (Alg8) [QVL18083.1]
  KH389_12450 [QVL21342.1]
  KH389_01785 (MdoH) [QVL19339.1]
  KH389_08915 (BcsA) [QVL20676.1]
  KH389_12445 [QVL21341.1]
  KH389_10475 [QVL20974.1]
  KH389_08345 [QVL20567.1]
GT2+GT2+GT4
  KH389_08340 [QVL20566.1]
GT2+GT4
  KH389_08355 [QVL20569.1]
GT4
  KH389_24950 [QVL18578.1]
  KH389_19775 [QVL17612.1]
  KH389_12460 [QVL21344.1]
  KH389_02210 [QVL19421.1]
  KH389_18625 [QVL17404.1]
  KH389_02235 [QVL19425.1]
  KH389_21685 [QVL17976.1]
  KH389_04190 [QVL19791.1]
GT5
  KH389_14975 (GlgA) [QVL16733.1]
GT9
  KH389_24955 (WaaC) [QVL18579.1]
  KH389_24960 (WaaF) [QVL18580.1]
GT19
  KH389_06005 (LpxB) [QVL20144.1]
GT28
  KH389_22005 (MurG) [QVL18039.1]
GT30
  KH389_02280 (WaaA) [QVL19434.1]
GT35
  KH389_01700 [QVL19323.1]
GT51
  KH389_22985 (MrcB) [QVL18218.1]
  KH389_25350 [QVL21721.1]
  KH389_25465 (MtgA) [QVL18676.1]
  KH389_02950 (PbpC) [QVL19563.1]
GT84+GH189+GH94
  KH389_13045 [QVL21444.1]
GT104
  KH389_19535 (EarP) [QVL17566.1]
GT119
  KH389_22010 (FtsW) [QVL21698.1]
  KH389_23620 (RodA) [QVL21706.1]
GT121
  KH389_12455 [QVL21343.1]
  KH389_19760 [QVL17609.1]
GTnc
  KH389_02225 [QVL19423.1]
  KH389_21390 [QVL17920.1]
  KH389_11040 [QVL21075.1]
PL5
  KH389_10435 [QVL20966.1]
  KH389_22280 [QVL18089.1]
CE4
  KH389_08795 (PuuE) [QVL20654.1]
CE11
  KH389_21975 [QVL18033.1]
CBM48+GH13
  KH389_15000 (GlgX) [QVL16737.1]
  KH389_11835 (GlgB) [QVL21223.1]
  KH389_14980 (TreZ) [QVL21647.1]
CBM50
  KH389_01190 (LysM) [QVL19227.1]
  KH389_06090 [QVL20161.1]
  KH389_02425 [QVL19462.1]